# Bacterial secretion system - Shewanella benthica
KEGG pathway sbk03070
Organism: Shewanella benthica (Prokaryotes > Bacteria > other Gammaproteobacteria > Shewanella)
Genes are placed on KEGG's reference pathway by orthology. The organism may not use every step.
Class: Environmental Information Processing > Membrane transport

Gram-negative bacteria secrete a wide range of proteins whose functions include biogenesis of organelles, such as pilli and flagella, nutrient acquisition, virulence, and efflux of drugs and other toxins. Six distinct secretion systems have been shown to mediate protein export through the inner and outer membranes of Gram-negative bacteria. These pathways are highly conserved throughout the Gram-negative bacterial species. In Gram-positive bacteria, secreted proteins are commonly translocated across the single membrane by the Sec pathway or the two-arginine (Tat) pathway.

Genes:
- tolC (SHEWBE_1127): transport channel [K12340]
- gspD (SHEWBE_0377): general secretory pathway component, cryptic [K02453]
- exeC (SHEWBE_0378): Type II secretion system protein C [K02452]
- gspF (SHEWBE_0375): general secretory pathway component, cryptic [K02455]
- gspG (SHEWBE_0373): pseudopilin, cryptic, general secretion pathway [K02456]
- SHEWBE_0371: General secretion pathway protein H [K02457]
- SHEWBE_0370: General secretion pathway protein I [K02458]
- gspJ (SHEWBE_0369): Type II secretion system protein GspJ [K02459]
- exeK (SHEWBE_0368): Type II secretion system protein K [K02460]
- exeL (SHEWBE_0367): Type II secretion system protein L [K02461]
- SHEWBE_0366: Type II secretion system protein M [K02462]
- gspE (SHEWBE_0376): general secretory pathway component, cryptic [K02454; EC 7.4.2.8]
- secD (SHEWBE_3420): SecYEG protein translocase auxillary subunit [K03072]
- secF (SHEWBE_3419): SecYEG protein translocase auxillary subunit [K03074]
- secE (SHEWBE_0337): preprotein translocase membrane subunit [K03073]
- secG (SHEWBE_3934): preprotein translocase membrane subunit [K03075]
- secY (SHEWBE_0303): preprotein translocase membrane subunit [K03076]
- yajC (SHEWBE_3421): SecYEG protein translocase auxillary subunit [K03210]
- yidC (SHEWBE_0572): cytoplasmic insertase into membrane protein, Sec system [K03217]
- secA (SHEWBE_0163): preprotein translocase subunit, ATPase [K03070; EC 7.4.2.8]
- ftsY (SHEWBE_0791): Signal recognition particle receptor FtsY [K03110]
- secB (SHEWBE_0495): protein export chaperone [K03071]
- ffh (SHEWBE_1647): 4.5S-RNP protein, GTP binding export factor, part of signal recognition particle with 4.5 RNA [K03106; EC 3.6.5.4]
- tatA (SHEWBE_4485): TatABCE protein translocation system subunit [K03116]
- tatB (SHEWBE_4486): TatABCE protein translocation system subunit [K03117]
- tatC (SHEWBE_4487): TatABCE protein translocation system subunit [K03118]
